MapMan bin: Redox homeostasis > glutathione-based redox regulation > glutathione S-transferase activities > class zeta glutathione S-transferase
Species: Eragrostis curvula
Database: MapMan bin assignment (PLAZA 5.0)
Identifier: 10.3.3.1
Parent bin: Redox homeostasis > glutathione-based redox regulation > glutathione S-transferase activities

Genes assigned to this bin (6):
EJB05_21209, EJB05_50819, EJB05_02828, EJB05_21223, EJB05_28538, EJB05_02821
